# Bacterial secretion system - Lichenihabitans sp. PAMC28606
KEGG pathway liz03070
Organism: Lichenihabitans sp. PAMC28606 (Prokaryotes > Bacteria > Alphaproteobacteria > Lichenihabitans)
Derived from the reference map by orthology, which does not show that the pathway is active here.
Class: Environmental Information Processing > Membrane transport

Gram-negative bacteria secrete a wide range of proteins whose functions include biogenesis of organelles, such as pilli and flagella, nutrient acquisition, virulence, and efflux of drugs and other toxins. Six distinct secretion systems have been shown to mediate protein export through the inner and outer membranes of Gram-negative bacteria. These pathways are highly conserved throughout the Gram-negative bacterial species. In Gram-positive bacteria, secreted proteins are commonly translocated across the single membrane by the Sec pathway or the two-arginine (Tat) pathway.

## Genes
  LGH83_04355: TolC family outer membrane protein [K12340]
  LGH83_12575: HlyD family type I secretion periplasmic adaptor subunit [K11003]
  LGH83_12580: peptidase domain-containing ABC transporter [K11004]
  LGH83_02470: peptidase domain-containing ABC transporter [K11004]
  sctJ (LGH83_19210): type III secretion inner membrane ring lipoprotein SctJ [K03222]
  sctR (LGH83_19240): type III secretion system export apparatus subunit SctR [K03226]
  LGH83_19245: flagellar biosynthetic protein FliQ [K03227]
  sctT (LGH83_19250): type III secretion system export apparatus subunit SctT [K03228]
  LGH83_19255: EscU/YscU/HrcU family type III secretion system export apparatus switch protein [K03229]
  LGH83_19175: flagellar biosynthesis protein FlhA [K03230]
  LGH83_19225: FliI/YscN family ATPase [K03224; EC 7.4.2.8]
  sctQ (LGH83_19235): type III secretion system cytoplasmic ring protein SctQ [K03225]
  LGH83_19220: hypothetical protein [K03223]
  secD (LGH83_03775): protein translocase subunit SecD [K03072]
  secF (LGH83_03770): protein translocase subunit SecF [K03074]
  secE (LGH83_05150): preprotein translocase subunit SecE [K03073]
  secG (LGH83_03895): preprotein translocase subunit SecG [K03075]
  secY (LGH83_04985): preprotein translocase subunit SecY [K03076]
  yajC (LGH83_03780): preprotein translocase subunit YajC [K03210]
  yidC (LGH83_01615): membrane protein insertase YidC [K03217]
  secA (LGH83_15505): preprotein translocase subunit SecA [K03070; EC 7.4.2.8]
  ftsY (LGH83_11215): signal recognition particle-docking protein FtsY [K03110]
  secB (LGH83_06585): protein-export chaperone SecB [K03071]
  ffh (LGH83_19605): signal recognition particle protein [K03106; EC 3.6.5.4]
  LGH83_03945: twin-arginine translocase TatA/TatE family subunit [K03116]
  tatB (LGH83_03940): Sec-independent protein translocase protein TatB [K03117]
  tatC (LGH83_03935): twin-arginine translocase subunit TatC [K03118]
